# Redox homeostasis > glutathione-based redox regulation > glutathione biosynthesis

Organism: Oropetium thomaeum
Source: MapMan bin assignment (PLAZA 5.0)

Redox homeostasis > glutathione-based redox regulation > glutathione biosynthesis > gamma-glutamyl:cysteine ligase (1):
Ot_Chr5_g15421

Redox homeostasis > glutathione-based redox regulation > glutathione biosynthesis > glutathione synthetase (GS) (2):
Ot_Chr10_g24140, Ot_Chr2_g10612

Identifier: 10.3.1
Parent bin: Redox homeostasis > glutathione-based redox regulation
Child terms with annotated genes: Redox homeostasis > glutathione-based redox regulation > glutathione biosynthesis > gamma-glutamyl:cysteine ligase (1); Redox homeostasis > glutathione-based redox regulation > glutathione biosynthesis > glutathione synthetase (GS) (2)
